Fructose and mannose metabolism - Blautia massiliensis
KEGG pathway bmas00051
Organism: Blautia massiliensis (Prokaryotes > Bacteria > Clostridia > Blautia)
The steps and any description are KEGG's general ones. This genome's genes are matched to them by orthology.
Class: Metabolism > Carbohydrate metabolism

[Reactions]
* D-Fructose => D-Fructose 6-phosphate. ATP + D-Fructose <=> ADP + D-Fructose 6-phosphate (R00760, EC 2.7.1.4). Catalysed by fructokinase: LK422_04730, LK422_14700.
* D-Fructose 6-phosphate => D-Fructose 1,6-bisphosphate. ATP + D-Fructose 6-phosphate <=> ADP + D-Fructose 1,6-bisphosphate (R00756, EC 2.7.1.11). Catalysed by 6-phosphofructokinase 1: pfkA (LK422_17170); ATP-dependent phosphofructokinase / diphosphate-dependent phosphofructokinase: LK422_02530, LK422_04245.
* D-Fructose 1,6-bisphosphate => D-Fructose 6-phosphate. D-Fructose 1,6-bisphosphate + H2O <=> D-Fructose 6-phosphate + Orthophosphate (R00762, EC 3.1.3.11). Catalysed by fructose-1,6-bisphosphatase III: LK422_11745.
* D-Fructose 6-phosphate <=> D-Fructose 1,6-bisphosphate. Diphosphate + D-Fructose 6-phosphate <=> Orthophosphate + D-Fructose 1,6-bisphosphate (R00764, EC 2.7.1.90). Catalysed by ATP-dependent phosphofructokinase / diphosphate-dependent phosphofructokinase: LK422_02530, LK422_04245.
* D-Fructose 1,6-bisphosphate <=> D-Glyceraldehyde 3-phosphate. D-Fructose 1,6-bisphosphate <=> Glycerone phosphate + D-Glyceraldehyde 3-phosphate (R01068, EC 4.1.2.13). Catalysed by fructose-bisphosphate aldolase, class II: LK422_04465, LK422_11315, fba (LK422_11945).
* D-Glyceraldehyde 3-phosphate <=> Glycerone phosphate (R01015, EC 5.3.1.1). Catalysed by triosephosphate isomerase (TIM): tpiA (LK422_12600).
* D-Fructose 1-phosphate <=> Glycerone phosphate + D-Glyceraldehyde (R02568, EC 4.1.2.13). Catalysed by fructose-bisphosphate aldolase, class II: LK422_04465, LK422_11315, fba.
* D-Fructose 1-phosphate => D-Fructose 1,6-bisphosphate. ATP + D-Fructose 1-phosphate <=> ADP + D-Fructose 1,6-bisphosphate (R13203, EC 2.7.1.56). Catalysed by 1-phosphofructokinase: pfkB (LK422_05535).
* D-Fructose => D-Fructose 1-phosphate. Protein N(pi)-phospho-L-histidine + D-Fructose <=> Protein histidine + D-Fructose 1-phosphate (R03232, EC 2.7.1.202). Catalysed by fructose PTS system EIIBC or EIIC component: LK422_05540.
* D-Mannose => D-Mannose 6-phosphate. Protein N(pi)-phospho-L-histidine + D-Mannose <=> Protein histidine + D-Mannose 6-phosphate (R02630, EC 2.7.1.191). Catalysed by mannose PTS system EIIAB component: LK422_00350.
* L-Rhamnulose => L-Rhamnulose 1-phosphate. ATP + L-Rhamnulose <=> ADP + L-Rhamnulose 1-phosphate (R03014, EC 2.7.1.5). Catalysed by rhamnulokinase: rhaB (LK422_03715).
* L-Rhamnulose 1-phosphate => (S)-Lactaldehyde + Glycerone phosphate. L-Rhamnulose 1-phosphate <=> Glycerone phosphate + (S)-Lactaldehyde (R02263, EC 4.1.2.19). Catalysed by rhamnulose-1-phosphate aldolase: rhaD (LK422_07175).
* D-Sorbitol <=> D-Fructose. D-Sorbitol + NAD+ <=> D-Fructose + NADH + H+ (R00875, EC 1.1.1.14). Catalysed by L-iditol 2-dehydrogenase: LK422_03665, LK422_13465, LK422_14120, LK422_14810.
* L-Fucose <=> L-Fuculose (R03163, EC 5.3.1.25, 5.3.1.3). Catalysed by L-fucose/D-arabinose isomerase: LK422_13390.
* L-Fuculose 1-phosphate => (S)-Lactaldehyde + Glycerone phosphate. L-Fuculose 1-phosphate <=> Glycerone phosphate + (S)-Lactaldehyde (R02262, EC 4.1.2.17). Catalysed by L-fuculose-phosphate aldolase: LK422_13475.
* D-Allose 6-phosphate <=> D-Allulose 6-phosphate (R09030, EC 5.3.1.6). Catalysed by ribose 5-phosphate isomerase B: rpiB (LK422_04610).
* alpha-L-Fucopyranose <=> beta-L-Fucopyranose (R10764, EC 5.1.3.29). Catalysed by L-fucose mutarotase: LK422_03645.
